Amino acids and related molecules in Bacillus acidiproducens DSM 23148
Subsystem of EMBL GEMs Bacillus acidiproducens DSM 23148, a genome-scale metabolic model of Bacillus acidiproducens DSM 23148. It holds 19 reactions and 15 genes.
The model file names no subsystems; reactions are grouped by the subsystem or pathway that their identifiers have in BiGG, VMH, KEGG or MetaCyc, so a group may be only a fragment of its pathway.

reaction | equation | compartment | EC | gene rule | PMID
APATi: Tetrahydrodipicolinate acetyltransferase | Acetyl-CoA + H2O + 2,3,4,5-Tetrahydrodipicolinate => CoA + N Acetyl L 2 amino 6 oxopimelate | cytosol | 2.3.1.-, 2.3.1.89 | WP_018662985.1 | -
APTA1i: Acetyl L L diaminopimelate aminotransferase | L-Glutamate + N Acetyl L 2 amino 6 oxopimelate => 2-Oxoglutarate + N6 Acetyl LL 2 6 diaminopimelate | cytosol | - | WP_018663010.1 | -
ADPDA: N6 acetyl LL 2 6 diaminoheptanedioate amidohydrolase | H2O + N6 Acetyl LL 2 6 diaminopimelate <=> LL-2,6-Diaminoheptanedioate + Acetate | cytosol | - | WP_018662983.1 | -
DHAD3: Dihydroxy acid dehydratase  2 3 dihydroxy 3 methylpentanoate | (R)-2,3-Dihydroxy-3-methylpentanoate => H2O + R 2 Oxo 3 methylpentanoate | cytosol | - | WP_018661600.1 | -
ILEDHr: Isoleucine dehydrogenase | H2O + L-Isoleucine + NAD+ <=> H+ + NADH + Ammonium + R 2 Oxo 3 methylpentanoate | cytosol | 1.4.1.20, 1.4.1.9 | - | -
FGLU_1: Formimidoylglutamase | H2O + N-Formimidoyl-L-glutamate => L-Glutamate + Formamide | cytosol | 3.5.3.8 | - | -
HSTPTr: Histidinol phosphate transaminase | L-Glutamate + 3-(Imidazol-4-yl)-2-oxopropyl phosphate => 2-Oxoglutarate + H+ + L-Histidinol phosphate | cytosol | 2.6.1.9 | WP_018660404.1 or WP_018662147.1 | -
ORNTAC_1: Ornithine transacetylase | N2-Acetyl-L-ornithine + L-Glutamate <=> N-Acetyl-L-glutamate + L Ornithine | cytosol | 2.3.1.35 | WP_018664563.1 | -
OCBT_1: Ornithine carbamoyltransferase | Carbamoyl phosphate + L Ornithine <=> L-Citrulline + H+ + Phosphate | cytosol | 2.1.3.3 | WP_018664558.1 | -
HIBD: 3 hydroxyisobutyrate dehydrogenase | NAD+ + 3-Hydroxy-2-methylpropanoate => H+ + NADH + 2R 2 Methyl 3 oxopropanoate | cytosol | - | - | -
IGPDH_1: Imidazoleglycerol phosphate dehydratase | D-erythro-1-(Imidazol-4-yl)glycerol 3-phosphate + H+ => H2O + 3-(Imidazol-4-yl)-2-oxopropyl phosphate | cytosol | 4.2.1.19 | WP_018662149.1 | -
MMSDHir: Methylmalonate semialdehyde dehydrogenase  acylating | CoA + NAD+ + S Methylmalonate semialdehyde => CO2 + NADH + Propanoyl-CoA | cytosol | - | WP_040400212.1 | -
PRAMPC_1: Phosphoribosyl AMP cyclohydrolase | H+ + H2O + 1-(5-Phosphoribosyl)-AMP => 1-(5-Phosphoribosyl)-5-[(5-phosphoribosylamino)methylideneamino]imidazole-4-carboxamide | cytosol | 3.5.4.19 | WP_018662141.1 | -
SHSL3: O succinylhomoserine lyase  methanethiol | O-Succinyl-L-homoserine + Methanethiol => H+ + L-Methionine + Succinate | cytosol | 4.2.99.9 | WP_018662044.1 | -
METSR_R2: L methionine R oxide  H2O2 | Hydrogen peroxide + L-Methionine => H2O + L methionine R oxide | cytosol | - | WP_018665163.1 | -
METSR_R1: L methionine R oxide reductase  trdrd | Reduced thioredoxin + L methionine R oxide => H2O + L-Methionine + Oxidized thioredoxin | cytosol | - | WP_018665163.1 | -
METSR_S2: L methionine S oxide reductase  H2O2 | Hydrogen peroxide + L-Methionine => H2O + L Methionine S oxide | cytosol | - | WP_018665162.1 | -
METSR_S1: L methionine S oxide reductase  trdrd | Reduced thioredoxin + L Methionine S oxide => H2O + L-Methionine + Oxidized thioredoxin | cytosol | 1.8.4.13, 1.8.4.14 | WP_018665162.1 | -
TRPAS1: Tryptophanase  L cysteine | L-Cysteine + H2O => H+ + Hydrogen sulfide + Ammonium + Pyruvate | cytosol | 4.4.1.1, 4.4.1.28, 4.4.1.8 | WP_018663819.1 | -